Chorismate biosynthesis in Cellulosimicrobium cellulans F16

Class: Metabolic intermediate biosynthesis. Proteins placed by automatic annotation (unreviewed entries).

Sub-pathway: chorismate from D-erythrose 4-phosphate and phosphoenolpyruvate
Step 1 of 7: 3-deoxy-7-phosphoheptulonate synthase (EC 2.5.1.54). Genes: M768_18705 (A0A0M0F346), M768_15085 (A0A0M0F463)
  D-erythrose 4-phosphate + phosphoenolpyruvate + H2O = 7-phospho-2-dehydro-3-deoxy-D-arabino-heptonate + phosphate [RHEA:14717]
Step 2 of 7: 3-dehydroquinate synthase (EC 4.2.3.4). Genes: aroB (M768_20035, A0A0M0F5M9)
  7-phospho-2-dehydro-3-deoxy-D-arabino-heptonate = 3-dehydroquinate + phosphate [RHEA:21968]
Step 3 of 7: 3-dehydroquinate dehydratase (EC 4.2.1.10). Genes: aroQ (M768_20020, A0A0M0F651)
  3-dehydroquinate = 3-dehydroshikimate + H2O [RHEA:21096]
Step 5 of 7: shikimate kinase (EC 2.7.1.71). Genes: aroK (M768_20040, A0A0M0F6R5)
  shikimate + ATP = 3-phosphoshikimate + ADP + H(+) [RHEA:13121]
Step 6 of 7: 3-phosphoshikimate 1-carboxyvinyltransferase (EC 2.5.1.19). Genes: aroA (M768_07270, A0A0M0F932)
  3-phosphoshikimate + phosphoenolpyruvate = 5-O-(1-carboxyvinyl)-3-phosphoshikimate + phosphate [RHEA:21256]
Step 7 of 7: chorismate synthase (EC 4.2.3.5). Genes: aroC (M768_20045, A0A0M0F658)
  5-O-(1-carboxyvinyl)-3-phosphoshikimate = chorismate + phosphate [RHEA:21020]
